Gluconeogenesis in Oreochromis niloticus

Class: Carbohydrate biosynthesis. Proteins placed by automatic annotation (unreviewed entries).

Member: phosphoenolpyruvate carboxykinase (GTP) (EC 4.1.1.32). Genes: pck1 (I3J9P1)
  oxaloacetate + GTP = phosphoenolpyruvate + GDP + CO2 [RHEA:10388]
  L-seryl-[protein] + GTP = O-phospho-L-seryl-[protein] + GDP + H(+) [RHEA:64020]
Member: fructose-bisphosphatase (EC 3.1.3.11). Genes: fbp1b (I3JYR4), fbp2 (I3K9S4)
  beta-D-fructose 1,6-bisphosphate + H2O = beta-D-fructose 6-phosphate + phosphate [RHEA:11064]
Member: glucose-6-phosphatase (EC 3.1.3.9). Genes: g6pc1a.2 (I3KPG3)
  D-glucose 6-phosphate + H2O = D-glucose + phosphate [RHEA:16689]
Member: triose-phosphate isomerase (EC 5.3.1.1); methylglyoxal synthase (EC 4.2.3.3). Genes: B3EXF2, LOC100690935 (I3K5C3), tpi1a (A0A669F593)
  D-glyceraldehyde 3-phosphate = dihydroxyacetone phosphate [RHEA:18585]
  dihydroxyacetone phosphate = methylglyoxal + phosphate [RHEA:17937]
Member: pyruvate carboxylase (EC 6.4.1.1). Genes: pcxb (I3K759)
  hydrogencarbonate + pyruvate + ATP = oxaloacetate + ADP + phosphate + H(+) [RHEA:20844]
Other members. Genes: pck2 (I3JMZ5), LOC100699749 (I3JQG6), g6pc1a.1 (I3KPG0), g6pc3 (A0A669C427)
